Organism: Setaria viridis
Source: MapMan bin assignment (PLAZA 5.0)

Genes assigned to this bin (29):
- LOC117845436 (calcium-dependent protein kinase 22)
- LOC117840496 (calcium-dependent protein kinase 11)
- LOC117863189 (calcium-dependent protein kinase 28)
- LOC117848212 (calcium-dependent protein kinase 4)
- LOC117864103 (calcium-dependent protein kinase 12)
- LOC117847830 (calcium-dependent protein kinase 29)
- LOC117845656 (calcium-dependent protein kinase 18)
- LOC117849881 (calcium-dependent protein kinase 2)
- LOC117837181 (uncharacterized LOC117837181)
- LOC117866464 (calcium-dependent protein kinase 24)
- LOC117857533 (calcium-dependent protein kinase 3)
- LOC117843568 (calcium-dependent protein kinase 17)
- LOC117838698 (calcium-dependent protein kinase 23)
- LOC117848549 (calcium-dependent protein kinase 1)
- LOC117836810 (calcium-dependent protein kinase 7)
- LOC117860600 (calcium-dependent protein kinase 21)
- LOC140220026 (calcium-dependent protein kinase 6-like)
- LOC117840180 (calcium-dependent protein kinase 8)
- LOC117866524 (calcium-dependent protein kinase 25)
- LOC117864237 (calcium-dependent protein kinase 13)
- Sevir.2G341700
- LOC117847320 (uncharacterized LOC117847320)
- LOC117865687 (calcium-dependent protein kinase 25)
- LOC117856948 (calcium-dependent protein kinase 1)
- LOC117858382 (calcium-dependent protein kinase 2)
- LOC117835107 (calcium-dependent protein kinase 9)
- LOC117843719 (calcium-dependent protein kinase 20)
- LOC117847900 (calcium-dependent protein kinase 27)
- LOC117833245 (calcium-dependent protein kinase 5)

MapMan bin: Protein modification > phosphorylation > CAMK protein kinase superfamily > protein kinase (CDPK)
Identifier: 18.4.5.4
Parent bin: Protein modification > phosphorylation > CAMK protein kinase superfamily
